Glutathione metabolism in Roseospira navarrensis

Class: Sulfur metabolism. Proteins placed by automatic annotation (unreviewed entries).

Member: glutathione gamma-glutamate hydrolase (EC 3.4.19.13); gamma-glutamyltransferase (EC 2.3.2.2). Genes: ggt (GHC57_02555, A0A7X2D3B2)
  glutathione + H2O = L-cysteinylglycine + L-glutamate [RHEA:28807]
  an N-terminal (5-L-glutamyl)-[peptide] + an alpha-amino acid = 5-L-glutamyl amino acid + an N-terminal L-alpha-aminoacyl-[peptide] [RHEA:23904]
  an S-substituted glutathione + H2O = an S-substituted L-cysteinylglycine + L-glutamate [RHEA:59468]
